Flp/Tad pili in Aestuariibaculum lutulentum L182

Genome GCF_032926325.1 (Bacteroidota); 1 of 12 orthologous groups present.

- TadD, Flp/Tad pilus assembly pilotin TadD, contains TPR repeats (COG5010): R1X58_RS07025 (WP_240572641.1, 592 aa), R1X58_RS12915 (WP_240574547.1, 677 aa), R1X58_RS14650 (WP_240573089.1, 415 aa)
Not found in this genome: CpaA (COG4960), CpaB (COG3745), CpaC (COG4964), CpaE (COG4963), CpaF (COG4962), Flp (COG3847), RcpB (COG6008), TadB (COG4965), TadC (COG2064), TadE (COG4961), TadF (COG6007)
